Organism: Rattus norvegicus

Receptors in cell-cell communication lists:
- Cdh10: listed by ConnectomeDB2025; inferred from the human pair; PMID 29742438
- [this ligand] (Cadherin-6): listed by ConnectomeDB2025; inferred from the human pair; PMID 29742438
- Cdh9: listed by ConnectomeDB2025; inferred from the human pair; PMID 29742438

Ligand: Cdh6
Protein name: Cadherin-6